A KEGG organism pathway
Organism: Cotesia typhae (Eukaryotes > Animals > Insects > Hymenoptera)
Projected from a reference pathway through KEGG orthologs, so not all of it need apply to this organism.
Only part of this genome's gene assignments is listed here.

Reactions
(Glc)3 (GlcNAc)2 (Man)9 (PP-Dol)1 + Protein asparagine => Dolichyl diphosphate + (Glc)3 (GlcNAc)2 (Man)9 (Asn)1. Protein asparagine + G00008 <=> Dolichyl diphosphate + G00009 (R05976, EC 2.4.99.18). Catalysed by dolichyl-diphosphooligosaccharide---protein glycosyltransferase subunit 4: 141532538; dolichyl-diphosphooligosaccharide---protein glycosyltransferase: Stt3b (141530752), Stt3a (141536466); dolichyl-diphosphooligosaccharide---protein glycosyltransferase subunit 1 (ribophorin I): 141536468; dolichyl-diphosphooligosaccharide---protein glycosyltransferase subunit 2 (ribophorin II): Ostdelta (141528023); dolichyl-diphosphooligosaccharide---protein glycosyltransferase subunit DAD1/OST2: Dad1 (141537066); dolichyl-diphosphooligosaccharide---protein glycosyltransferase subunit DDOST/WBP1: Ost48 (141529663); dolichyl-diphosphooligosaccharide---protein glycosyltransferase subunit MAGT1/TUSC3: Ostgamma (141529317); oligosaccharyltransferase complex subunit OSTC: 141526023; transmembrane protein 258: Kud (141534526); dolichyl-diphosphooligosaccharide--protein glycosyltransferase subunit KCP2: 141524996.
(GlcNAc)2 (Man)9 (Asn)1 => (GlcNAc)2 (Man)8 (Asn)1. H2O + G00011 <=> D-Mannose + G10694 (R06722, EC 3.2.1.209). Catalysed by endoplasmic reticulum Man9GlcNAc2 1,2-alpha-mannosidase: Alpha-man-ib (141528516).
(GlcNAc)2 (Man)8 (Asn)1 => (GlcNAc)2 (Man)5 (Asn)1. G10694 + 3 H2O <=> G00012 + 3 D-Mannose (R12479, EC 3.2.1.113). Catalysed by mannosyl-oligosaccharide alpha-1,2-mannosidase: Alpha-man-ia (141531399).
(GlcNAc)2 (Man)5 (Asn)1 => (GlcNAc)3 (Man)5 (Asn)1. UDP-N-acetyl-D-glucosamine + G00012 <=> UDP + G00013 (R05983, EC 2.4.1.101). Catalysed by alpha-1,3-mannosyl-glycoprotein beta-1,2-N-acetylglucosaminyltransferase: Mgat1 (141532749).
(GlcNAc)3 (Man)5 (Asn)1 => (GlcNAc)3 (Man)3 (Asn)1. G00013 + 2 H2O <=> G00014 + 2 alpha-D-Mannose (R05984, EC 3.2.1.114). Catalysed by alpha-mannosidase II: 141524766, Alpha-man-iia (141531404).
(GlcNAc)3 (Man)3 (Asn)1 => (GlcNAc)4 (Man)3 (Asn)1. UDP-N-acetyl-D-glucosamine + G00014 <=> UDP + G00015 (R05985, EC 2.4.1.143). Catalysed by alpha-1,6-mannosyl-glycoprotein beta-1,2-N-acetylglucosaminyltransferase: Mgat2 (141537758).
(GlcNAc)4 (Man)3 (Asn)1 => Core fucose. GDP-L-fucose + G00015 <=> GDP + Core fucose (R05988, EC 2.4.1.68). Catalysed by glycoprotein 6-alpha-L-fucosyltransferase: Fuct6 (141534154).
(GlcNAc)4 (Man)3 (Xyl)1 (Asn)1 => (GlcNAc)4 (LFuc)1 (Man)3 (Xyl)1 (Asn)1. GDP-L-fucose + G00179 <=> GDP + G13056 (R09318, EC 2.4.1.214). Catalysed by glycoprotein 3-alpha-L-fucosyltransferase: Fucta (141530800).
(GlcNAc)3 (Man)3 (Asn)1 => (GlcNAc)3 (LFuc)1 (Man)3 (Asn)1. GDP-L-fucose + G00014 <=> GDP + G10770 (R09319, EC 2.4.1.68). Catalysed by glycoprotein 6-alpha-L-fucosyltransferase: Fuct6.
(Gal)1 (GlcNAc)3 (LFuc)1 (Man)3 (Asn)1 => (Gal)1 (GlcNAc)2 (LFuc)1 (Man)3 (Asn)1. G13057 + H2O <=> N-Acetyl-D-glucosamine + G13058 (R09323, EC 3.2.1.52). Catalysed by hexosaminidase: 141524853.
(Gal)1 (GlcNAc)2 (LFuc)1 (Man)3 (Asn)1 => (Gal)1 (GlcNAc)2 (LFuc)2 (Man)3 (Asn)1. GDP-L-fucose + G13058 <=> GDP + G13059 (R09324, EC 2.4.1.-). Catalysed by alpha-1,3-fucosyltransferase: 141531160.
(GlcNAc)3 (LFuc)1 (Man)3 (Asn)1 => (GlcNAc)3 (LFuc)2 (Man)3. GDP-L-fucose + G10770 <=> GDP + G05477 (R11318, EC 2.4.1.214). Catalysed by glycoprotein 3-alpha-L-fucosyltransferase: Fucta.
(GlcNAc)3 (LFuc)2 (Man)3 => (GlcNAc)2 (LFuc)2 (Man)3 (Asn)1. G05477 + H2O <=> G10920 + N-Acetyl-D-glucosamine (R11317, EC 3.2.1.52). Catalysed by beta-hexosaminidase Fdl: Fdl (141536489).
UDP-N-acetyl-D-glucosamine + N-Acetyl-D-glucosaminyldiphosphodolichol <=> UDP + N,N'-Chitobiosyldiphosphodolichol (R05970, EC 2.4.1.141). Catalysed by beta-1,4-N-acetylglucosaminyltransferase: Alg13 (141531423).
GDP-D-mannose + G00003 <=> GDP + G00004 (R05973, EC 2.4.1.132). Catalysed by alpha-1,3/alpha-1,6-mannosyltransferase: Alg2 (141535538).
UDP-N-acetyl-D-glucosamine + G00015 <=> UDP + G00020 (R05987, EC 2.4.1.145). Catalysed by alpha-1,3-mannosylglycoprotein beta-1,4-N-acetylglucosaminyltransferase A/B: Mgat4a (141534253).
G00005 + GDP-D-mannose <=> G10526 + GDP (R06127, EC 2.4.1.131). Catalysed by alpha-1,2-mannosyltransferase: Alg11 (141534532).
G10526 + GDP-D-mannose <=> G00006 + GDP (R06128, EC 2.4.1.131). Catalysed by alpha-1,2-mannosyltransferase: Alg11.
GDP-D-mannose + G00004 <=> GDP + G00005 (R06238, EC 2.4.1.257). Catalysed by alpha-1,3/alpha-1,6-mannosyltransferase: Alg2.
Dolichyl phosphate D-mannose + G00006 <=> Dolichyl phosphate + G10595 (R06258, EC 2.4.1.258). Catalysed by alpha-1,3-mannosyltransferase: Alg3 (141533414).
Dolichyl phosphate D-mannose + G10596 <=> Dolichyl phosphate + G10597 (R06260, EC 2.4.1.260). Catalysed by alpha-1,6-mannosyltransferase: Alg12 (141530396).

Interactions and regulation (reference wiring, genes placed by orthology)
Key: -> activation, -| inhibition, => induced expression, =| repressed expression, --- binding, -+- dissociation, ..> indirect effect, -/- lost interaction, ... state change.
Alpha-man-ib is linked to Alpha-man-ia (relation type not given)
Alpha-man-ia is linked to Mgat1 (relation type not given)
Mgat1 is linked to 141524766 [MAN2]/Alpha-man-iia (relation type not given)
141524766 [MAN2]/Alpha-man-iia is linked to Mgat2 (relation type not given)
Fucta is linked to Hexo1 group (Hexo1, 141524882 [HEXA_B], 141528934 [HEXA_B], 141536754 [HEXA_B]) (relation type not given)

Other genes on the map
141524882: chitooligosaccharidolytic beta-N-acetylglucosaminidase-like [K12373; EC 3.2.1.52]
141528934: beta-hexosaminidase subunit beta [K12373; EC 3.2.1.52]
Hexo1 (141535690): (RefSeq) beta-hexosaminidase 1 [K12373; EC 3.2.1.52]
141536754: chitooligosaccharidolytic beta-N-acetylglucosaminidase-like [K12373; EC 3.2.1.52]

This pathway is Various types of N-glycan biosynthesis - Cotesia typhae.
KEGG pathway ctyp00513
Class: Metabolism > Glycan biosynthesis and metabolism

Modules complete in this genome
N-glycosylation by oligosaccharyltransferase (M00072)
